One carbon pool by folate - Pikeienuella piscinae
KEGG pathway hdh00670
Organism: Pikeienuella piscinae (Prokaryotes > Bacteria > Alphaproteobacteria > Pikeienuella)
Projected from a reference pathway through KEGG orthologs, so not all of it need apply to this organism.
Class: Metabolism > Metabolism of cofactors and vitamins

## C1-unit interconversion, prokaryotes (module M00140, complete in this genome)
1) Tetrahydrofolate <=> 5,10-Methylenetetrahydrofolate. 5,10-Methylenetetrahydrofolate + Glycine + H2O <=> Tetrahydrofolate + L-Serine (R00945, EC 2.1.2.1). Catalysed by glycine hydroxymethyltransferase: G5B40_04220, G5B40_16345.
2) 5,10-Methylenetetrahydrofolate <=> 5,10-Methenyltetrahydrofolate. 5,10-Methylenetetrahydrofolate + NADP+ <=> 5,10-Methenyltetrahydrofolate + NADPH (R01220, EC 1.5.1.5). Catalysed by methylenetetrahydrofolate dehydrogenase (NADP+) / methenyltetrahydrofolate cyclohydrolase: folD (G5B40_13870).
3) 5,10-Methenyltetrahydrofolate <=> 10-Formyltetrahydrofolate. 5,10-Methenyltetrahydrofolate + H2O <=> 10-Formyltetrahydrofolate + H+ (R01655, EC 3.5.4.9). Catalysed by methylenetetrahydrofolate dehydrogenase (NADP+) / methenyltetrahydrofolate cyclohydrolase: folD.
4) 10-Formyltetrahydrofolate <=> Tetrahydrofolate. Tetrahydrofolate + Formate + ATP <=> ADP + Orthophosphate + 10-Formyltetrahydrofolate (R00943, EC 6.3.4.3). Catalysed by formate--tetrahydrofolate ligase: G5B40_13855.

## Further reactions
5-Methyltetrahydrofolate <=> Tetrahydrofolate. 5-Methyltetrahydrofolate + L-Homocysteine <=> Tetrahydrofolate + L-Methionine (R00946, EC 2.1.1.13). Catalysed by 5-methyltetrahydrofolate--homocysteine methyltransferase: G5B40_00860, bmt (G5B40_03515).
Tetrahydrofolate <=> 5,10-Methylenetetrahydrofolate. [Protein]-S8-aminomethyldihydrolipoyllysine + Tetrahydrofolate <=> Dihydrolipoylprotein + 5,10-Methylenetetrahydrofolate + Ammonia (R04125, EC 2.1.2.10). Catalysed by glycine cleavage system T protein (aminomethyltransferase): gcvT (G5B40_01785), G5B40_19255.
5,10-Methylenetetrahydrofolate <=> Tetrahydrofolate. 5,10-Methylenetetrahydrofolate + dUMP + NADPH + H+ <=> Tetrahydrofolate + dTMP + NADP+ (R06613, EC 2.1.1.148). Catalysed by thymidylate synthase (FAD): G5B40_14095.
5,10-Methylenetetrahydrofolate => 5-Methyltetrahydrofolate. 5-Methyltetrahydrofolate + NAD+ <=> 5,10-Methylenetetrahydrofolate + NADH + H+ (R07168, EC 1.5.1.54). Catalysed by methylenetetrahydrofolate reductase (NADH): G5B40_00865, metF (G5B40_00875).
5,10-Methenyltetrahydrofolate => Folinic acid. Folinic acid <=> 5,10-Methenyltetrahydrofolate + H2O (R02300, EC 2.1.2.10). Catalysed by glycine cleavage system T protein (aminomethyltransferase): gcvT, G5B40_19255.
Folinic acid => 5,10-Methenyltetrahydrofolate. ATP + Folinic acid + H+ <=> ADP + Orthophosphate + 5,10-Methenyltetrahydrofolate (R02301, EC 6.3.3.2). Catalysed by 5-formyltetrahydrofolate cyclo-ligase: G5B40_04005, G5B40_05350, G5B40_06225.
5,10-Methenyltetrahydrofolate => Tetrahydrofolate. 5'-Phosphoribosylglycinamide + 5,10-Methenyltetrahydrofolate + H2O <=> 5'-Phosphoribosyl-N-formylglycinamide + Tetrahydrofolate (R04326, EC 2.1.2.2). Catalysed by phosphoribosylglycinamide formyltransferase 1: G5B40_03895.
10-Formyltetrahydrofolate => Tetrahydrofolate. L-Methionyl-tRNA + 10-Formyltetrahydrofolate <=> Tetrahydrofolate + N-Formylmethionyl-tRNA (R03940, EC 2.1.2.9). Catalysed by methionyl-tRNA formyltransferase: G5B40_17575.
10-Formyltetrahydrofolate <=> Tetrahydrofolate. 10-Formyltetrahydrofolate + 5'-Phosphoribosylglycinamide <=> Tetrahydrofolate + 5'-Phosphoribosyl-N-formylglycinamide (R04325, EC 2.1.2.2). Catalysed by phosphoribosylglycinamide formyltransferase 1: G5B40_03895.
10-Formyltetrahydrofolate <=> Tetrahydrofolate. 10-Formyltetrahydrofolate + 1-(5'-Phosphoribosyl)-5-amino-4-imidazolecarboxamide <=> Tetrahydrofolate + 1-(5'-Phosphoribosyl)-5-formamido-4-imidazolecarboxamide (R04560, EC 2.1.2.3). Catalysed by phosphoribosylaminoimidazolecarboxamide formyltransferase / IMP cyclohydrolase: purH (G5B40_17490).

## Modules complete in this genome
C1-unit interconversion, prokaryotes (M00140)
Glycine cleavage system (M00621)
